Pentose and glucuronate interconversion in Sphingomonas spermidinifaciens

Class: Carbohydrate metabolism. Proteins placed by automatic annotation (unreviewed entries).

Member: mannonate dehydratase (EC 4.2.1.8). Genes: COC42_03840 (A0A2A4B795), uxuA (COC42_08375, A0A2A4B918)
  D-mannonate = 2-dehydro-3-deoxy-D-gluconate + H2O [RHEA:20097]
Member: glucuronate isomerase (EC 5.3.1.12). Genes: uxaC (COC42_14125, A0A2A4B3L6)
  aldehydo-D-galacturonate = keto-D-tagaturonate [RHEA:27702]
  D-glucuronate = D-fructuronate [RHEA:13049]
